Organism: Thermopolyspora flexuosa. Proteins placed by automatic annotation (unreviewed entries).

Sub-pathway: 5-oxo-4,5-dihydro-2-furylacetate from catechol
Step 3 of 3: muconolactone Delta-isomerase (EC 5.3.3.4). Genes: FHX40_2143 (A0A543IXZ3)
  (S)-muconolactone = (4,5-dihydro-5-oxofuran-2-yl)-acetate [RHEA:12348]

Pathway: beta-ketoadipate pathway (aromatic compound metabolism) in Thermopolyspora flexuosa.
